# Human T-cell leukemia virus 1 infection - Ovis aries (sheep)
KEGG pathway oas05166
Organism: Ovis aries (sheep) (Eukaryotes > Animals > Mammals > Artiodactyla)
Genes are placed on KEGG's reference pathway by orthology. The organism may not use every step.
Class: Human Diseases > Infectious disease: viral

Human T-cell leukemia virus type 1 (HTLV-1) is a pathogenic retrovirus that is associated with adult T-cell leukemia/lymphoma (ATL). It is also strongly implicated in non-neoplastic chronic inflammatory diseases such as HTLV-1-associated myelopathy/tropical spastic paraparesis (HAM/TSP). Expression of Tax, a viral regulatory protein is critical to the pathogenesis. Tax is a transcriptional co-factor that interfere several signaling pathways related to anti-apoptosis or cell proliferation. The modulation of the signaling by Tax involve its binding to transcription factors like CREB/ATF, NF-kappa B, and SRF.

Interactions and regulation (reference wiring, genes placed by orthology)
* Key: -> activation, -| inhibition, => induced expression, =| repressed expression, --- binding, -+- dissociation, ..> indirect effect, -/- lost interaction, ... state change.
* MYC => CCND2
* ITGAL/ITGB2 --- ICAM1
* ICAM1 -> HRAS group (HRAS, KRAS, NRAS, 114114919 [HRAS])
* HRAS group -> MAP2K1/MAP2K2
* MAP2K1/MAP2K2 -> MAPK1/MAPK3
* ICAM1 --- ITGAL/ITGB2
* CALR/105609515 [CALR]/114114906 [CALR] -> Calcium cation (indirect effect)
* Calcium cation -> PPP3CB group (PPP3CB, PPP3CC, PPP3CA, PPP3R2, PPP3R1)
* PPP3CB group -> NFATC1 group (NFATC1, NFATC2, NFATC3, NFATC4) (dephosphorylation)
* NFATC1 group => IL2
* CANX -> Calcium cation (indirect effect)
* IL2RB/IL2RG -> JAK1/JAK3
* JAK1/JAK3 -> STAT5A/STAT5B (phosphorylation)
* STAT5A/STAT5B => IL2
* B2M --- OVAR group (OVAR, 101104866 [MHC1], 101105609 [MHC1], 101107641 [MHC1], 101107908 [MHC1], 101111694 [MHC1], 101112480 [MHC1], 101119545 [MHC1], 106990117 [MHC1], 114109630 [MHC1], 132658253 [MHC1])
* FDPS -> HRAS group (indirect effect)
* 101107164 [CDKN2B] -| the complex of CDK4 + CCND1/CCND2/CCND3
* the complex of CDK4 + CCND1/CCND2/CCND3 phosphorylates RB1
* RB1 -+- E2F1/E2F2/E2F3
* MAD1L1 -> the complex of BUB1B + MAD2L1 + BUB3
* MAD2L1 -| CDC20
* BUB1B -| JUN
* JUN => MMP7
* ANAPC1 group (ANAPC1, ANAPC2, CDC27, ANAPC4, ANAPC5, CDC16, ANAPC7, CDC23, ANAPC10, ANAPC11, CDC26, ANAPC13, ANAPC15, ANAPC16, 101114750 [APC12]) -| PTTG1; CCNB2 (ubiquitination)
* PTTG1 -| ESPL1
* ATM/ATR -> CHEK1/CHEK2 (phosphorylation)
* CHEK1/CHEK2 -> TP53 (phosphorylation)
* TP53 => CDKN1A
* CDKN1A -| the complex of CCNA2 group (CCNA2, CCNA1, CCNE1, CCNE2) + CDK2
* the complex of CCNA2 group + CDK2 phosphorylates RB1
* 114113021 [CDKN2A] -| the complex of CDK4 + CCND1/CCND2/CCND3
* TNF -> TNFRSF1A
* TNFRSF1A -> MAP3K1; MAP3K3 (indirect effect)
* MAP3K3 -> the complex of IKBKB + IKBKG + CHUK (phosphorylation)
* the complex of IKBKB + IKBKG + CHUK phosphorylates NFKBIA
* NFKBIA -+- NFKB1/RELA
* NFKB1/RELA => IL2; IL2RA; IL15; IL15RA; IL6; CSF2; LTA; BCL2L1/101106158 [BCL2L1]/105610887 [BCL2L1]; XIAP
* MAP3K1 -> MAP2K4 (phosphorylation)
* MAP2K4 -> MAPK8/MAPK10/MAPK9 (phosphorylation)
* MAPK8/MAPK10/MAPK9 -> JUN (phosphorylation)
* IL1R1/IL1R2 -> MAP3K3 (indirect effect)
* 101114438 [TRBV] -> MAP3K3 (indirect effect)
* PIK3R2 group (PIK3R2, PIK3R1, PIK3R3, PIK3CB, PIK3CA, PIK3CD) -> Phosphatidylinositol-3,4,5-trisphosphate
* Phosphatidylinositol-3,4,5-trisphosphate -> AKT1/AKT3/AKT2
* AKT1/AKT3/AKT2 -> JUN; the complex of IKBKB + IKBKG + CHUK (indirect effect)
* DLG1 -> PTEN
* PTEN -| Phosphatidylinositol-3,4,5-trisphosphate
* CD3D/CD3E/443398 [CD3G] -> MAP3K3 (indirect effect)
* LTBR -> MAP3K14 (indirect effect)
* MAP3K14 -> CHUK (phosphorylation)
* CHUK -> RELB/NFKB2
* RELB/NFKB2 => IL2; IL2RA; IL15; IL15RA; IL6; CSF2; LTA; BCL2L1/101106158 [BCL2L1]/105610887 [BCL2L1]; XIAP
* CD40 -> MAP3K14 (indirect effect)
* TNFRSF13C -> MAP3K14 (indirect effect)
* IKBKG -> CHUK
* TGFB1/TGFB2/TGFB3 -> TGFBR1/TGFBR2
* TGFBR1/TGFBR2 -> SMAD2/SMAD3 (phosphorylation)
* ADCY1 group (ADCY1, ADCY2, ADCY3, ADCY4, ADCY5, ADCY6, ADCY7, ADCY8, ADCY9) -> 3',5'-Cyclic AMP
* 3',5'-Cyclic AMP -> PRKACB/PRKACA
* PRKACB/PRKACA -> CREB1 group (CREB1, CREB3L4, CREB3L2, CREB3L3, CREB3L1, CREB3, ATF2, ATF4, CREB5, ATF6B) (phosphorylation)
* CREB1 group => CCND1
* NFYB => DYA group (DYA, DQA, 101108696 [MHC2], 101108961 [MHC2], 101109219 [MHC2], 101109746 [MHC2], 101109747 [MHC2], 101110545 [MHC2], 101114758 [MHC2], 101115073 [MHC2], 101116099 [MHC2], 101118514 [MHC2], OVAR-DRB1, 101120392 [MHC2])
* the complex of SRF + ELK4 group (ELK4, ELK1, SPI1, ETS1, ETS2) => FOS; EGR1; FOSL1; EGR2
* TCF3 => POLB; LCK; BAX; CDKN2C
* MYC => TERT

Genes
* FDPS (101119093): farnesyl pyrophosphate synthase isoform X1 [K00787; EC 2.5.1.1, 2.5.1.10]
* PIK3CB (101109759): phosphatidylinositol 4,5-bisphosphate 3-kinase catalytic subunit beta isoform [K00922; EC 2.7.1.153]
* PIK3CA (101110015): phosphatidylinositol 4,5-bisphosphate 3-kinase catalytic subunit alpha isoform [K00922; EC 2.7.1.153]
* PIK3CD (101117348): phosphatidylinositol 4,5-bisphosphate 3-kinase catalytic subunit delta isoform isoform X3 [K00922; EC 2.7.1.153]
* PTEN (101119351): phosphatidylinositol 3,4,5-trisphosphate 3-phosphatase and dual-specificity protein phosphatase PTEN isoform X2 [K01110; EC 3.1.3.16, 3.1.3.48, 3.1.3.67]
* MMP7 (100192317): matrilysin precursor [K01397; EC 3.4.24.23]
* CDK4 (100144756): cyclin-dependent kinase 4 [K02089; EC 2.7.11.22]
* BAX (443059): apoptosis regulator BAX isoform X1 [K02159]
* BUB3 (101113551): cell cycle arrest protein BUB3 [K02180]
* CDK2 (100216433): cyclin-dependent kinase 2 [K02206; EC 2.7.11.22]
* CHEK1 (101111403): serine/threonine-protein kinase Chk1 [K02216; EC 2.7.11.1]
* POLB (101122327): DNA polymerase beta isoform X1 [K02330; EC 2.7.7.7, 4.2.99.-]
* ESPL1 (101105898): separin isoform X2 [K02365; EC 3.4.22.49]
* MAD2L1 (101109094): mitotic spindle assembly checkpoint protein MAD2 [K02537]
* NFKB1 (101108228): nuclear factor NF-kappa-B p105 subunit isoform X2 [K02580]
* PIK3R2 (101111546): phosphatidylinositol 3-kinase regulatory subunit beta isoform X2 [K02649]
* PIK3R1 (101121455): phosphatidylinositol 3-kinase regulatory subunit alpha isoform X3 [K02649]
* PIK3R3 (101123247): phosphatidylinositol 3-kinase regulatory subunit gamma isoform X1 [K02649]
* ETS1 (101114986): protein C-ets-1 isoform X4 [K02678]
* HRAS (101104357): GTPase HRas isoform X1 [K02833]
* 114114919: GTPase HRas-like [K02833]
* TBP (100144760): transcription initiation factor TFIID TATA-box-binding protein [K03120]
* TBPL1 (101107201): transcription initiation factor TFIID TATA-box-binding protein [K03120]
* 101108205: transcription initiation factor TFIID TATA-box-binding protein [K03120]
* TBPL2 (101113500): transcription initiation factor TFIID TATA-box-binding protein [K03120]
* TNF (443540): tumor necrosis factor [K03156]
* TNFRSF1A (100135698): tumor necrosis factor receptor superfamily member 1A precursor [K03158]
* LTBR (101114509): tumor necrosis factor receptor superfamily member 3 [K03159]
* CD40 (443232): tumor necrosis factor receptor superfamily member 5 isoform X2 [K03160]
* ANAPC1 (101117916): anaphase-promoting complex subunit 1 [K03348]
* ANAPC2 (101108299): anaphase-promoting complex subunit 2 [K03349]
* CDC27 (101121276): anaphase-promoting complex subunit 3 [K03350]
* ANAPC4 (101105914): anaphase-promoting complex subunit 4 [K03351]
* ANAPC5 (101102840): anaphase-promoting complex subunit 5 [K03352]
* CDC16 (101117773): anaphase-promoting complex subunit 6 [K03353]
* ANAPC7 (101104605): anaphase-promoting complex subunit 7 [K03354]
* CDC23 (101109612): anaphase-promoting complex subunit 8 [K03355]
* ANAPC10 (101111128): anaphase-promoting complex subunit 10 [K03357]
* ANAPC11 (101114121): anaphase-promoting complex subunit 11 [K03358]
* CDC26 (101108105): anaphase-promoting complex subunit 12 [K03359]
* 101114750: anaphase-promoting complex subunit 12 [K03359]
* CDC20 (101110548): cell division cycle 20, cofactor of APC complex [K03363]
* PRKACB (101108785): cAMP-dependent protein kinase catalytic subunit beta isoform X1 [K04345; EC 2.7.11.11]
* PRKACA (443094): cAMP-dependent protein kinase catalytic subunit alpha [K04345; EC 2.7.11.11]
* PPP3CB (101108104): serine/threonine-protein phosphatase 2B catalytic subunit beta isoform isoform X2 [K04348; EC 3.1.3.16]
* PPP3CC (101115429): serine/threonine-protein phosphatase 2B catalytic subunit gamma isoform isoform X4 [K04348; EC 3.1.3.16]
* PPP3CA (101122602): protein phosphatase 3 catalytic subunit alpha isoform X1 [K04348; EC 3.1.3.16]
* MAP2K1 (101123635): dual specificity mitogen-activated protein kinase kinase 1 isoform X2 [K04368; EC 2.7.12.2]
* MAP2K2 (101113846): dual specificity mitogen-activated protein kinase kinase 2 isoform X1 [K04369; EC 2.7.12.2]
* MAPK1 (101115485): mitogen-activated protein kinase 1 isoform X2 [K04371; EC 2.7.11.24]
* MAPK3 (101123008): mitogen-activated protein kinase 3 [K04371; EC 2.7.11.24]
* ATF4 (100216465): cyclic AMP-dependent transcription factor ATF-4 [K04374]
* ELK1 (101113988): ETS domain-containing protein Elk-1 [K04375]
* ELK4 (101114794): ETS domain-containing protein Elk-4 isoform X1 [K04376]
* MYC (443447): myc proto-oncogene protein [K04377]
* SRF (101111402): serum response factor [K04378]
* FOS (443218): protein c-Fos [K04379]
* IL1R1 (101103054): interleukin-1 receptor type 1 isoform X1 [K04386]
* IL1R2 (101103308): interleukin-1 receptor type 2 isoform X3 [K04387]
* TGFBR2 (494191): TGF-beta receptor type-2 isoform X2 [K04388; EC 2.7.11.30]
* MAP3K1 (101112260): mitogen-activated protein kinase kinase kinase 1 isoform X1 [K04416; EC 2.7.11.25]
* MAP3K3 (101122537): mitogen-activated protein kinase kinase kinase 3 isoform X2 [K04421; EC 2.7.11.25]
* MAP2K4 (101115045): dual specificity mitogen-activated protein kinase kinase 4 isoform X3 [K04430; EC 2.7.12.2]
* MAPK8 (101116201): mitogen-activated protein kinase 8 isoform X1 [K04440; EC 2.7.11.24]
* MAPK10 (101120665): mitogen-activated protein kinase 10 isoform X2 [K04440; EC 2.7.11.24]
* MAPK9 (101120826): mitogen-activated protein kinase 9 isoform X1 [K04440; EC 2.7.11.24]
* NFATC1 (101108097): nuclear factor of activated T-cells, cytoplasmic 1 isoform X6 [K04446]
* JUN (443219): transcription factor Jun [K04448]
* ATF2 (101108548): cyclic AMP-dependent transcription factor ATF-2 isoform X1 [K04450]
* TP53 (443421): cellular tumor antigen p53 [K04451]
* AKT1 (100294652): RAC-alpha serine/threonine-protein kinase [K04456; EC 2.7.11.1]
* AKT3 (101118462): RAC-gamma serine/threonine-protein kinase isoform X2 [K04456; EC 2.7.11.1]
* AKT2 (101119242): RAC-beta serine/threonine-protein kinase [K04456; EC 2.7.11.1]
* MAP3K14 (101118799): mitogen-activated protein kinase kinase kinase 14 isoform X1 [K04466; EC 2.7.11.25]
* CHUK (101111143): inhibitor of nuclear factor kappa-B kinase subunit alpha isoform X1 [K04467; EC 2.7.11.10]
* NFKB2 (443119): nuclear factor NF-kappa-B p100 subunit isoform X1 [K04469]
* EP300 (101110136): histone acetyltransferase p300 isoform X1 [K04498; EC 2.3.1.48]
* CREBBP (101123600): CREB-binding protein [K04498; EC 2.3.1.48]
* SMAD2 (101114231): mothers against decapentaplegic homolog 2 isoform X1 [K04500]
* SMAD4 (443171): mothers against decapentaplegic homolog 4 [K04501]
* FOSL1 (101111137): fos-like antigen 1 [K04502]
* CCND1 (100144763): G1/S-specific cyclin-D1 [K04503]
* 101106158: bcl-2-like protein 1 [K04570]
* 105610887: LOW QUALITY PROTEIN: bcl-2-like protein 1 [K04570]
* BCL2L1 (443061): bcl-2-like protein 1 [K04570]
* TGFBR1 (554326): TGF-beta receptor type-1 isoform X2 [K04674; EC 2.7.11.30]
* 101107164: cyclin-dependent kinase 4 inhibitor B [K04685]
* XIAP (101116381): E3 ubiquitin-protein ligase XIAP isoform X2 [K04725; EC 2.3.2.27]
* ATM (101105847): serine-protein kinase ATM isoform X1 [K04728; EC 2.7.11.1]
* NFKBIA (780520): NF-kappa-B inhibitor alpha [K04734]
* RELA (101102191): transcription factor p65 [K04735]
* IL2RA (443435): interleukin-2 receptor subunit alpha precursor [K05068]
* IL2RB (101107088): interleukin-2 receptor subunit beta isoform X2 [K05069]
* IL2RG (101103538): cytokine receptor common subunit gamma [K05070]
* IL15RA (101107377): interleukin-15 receptor subunit alpha isoform X1 [K05074]
* TNFRSF13C (101104901): tumor necrosis factor receptor superfamily member 13C isoform X2 [K05151]
* IL6 (443406): interleukin-6 precursor [K05405]
* CSF2 (443400): granulocyte-macrophage colony-stimulating factor precursor [K05427]
* IL2 (443401): interleukin-2 precursor [K05429]
* IL15 (443056): interleukin-15 precursor [K05433]
* LTA (101123078): lymphotoxin-alpha [K05468]
* ITGAL (641296): integrin alpha-L precursor [K05718]
* TSPO2 (105606555): LOW QUALITY PROTEIN: translocator protein 2 [K05770]
* TSPO (443123): translocator protein [K05770]
* LCK (100216439): tyrosine-protein kinase Lck [K05856; EC 2.7.10.2]
* VDAC1 (100145866): voltage-dependent anion-selective channel protein 1 [K05862]
* SLC25A4 (100147787): ADP/ATP translocase 1 [K05863]
* SLC25A5 (100147788): ADP/ATP translocase 2 [K05863]
* SLC25A6 (100147789): ADP/ATP translocase 3 [K05863]
* SLC25A31 (101122465): ADP/ATP translocase 4 [K05863]
* CREB1 (443118): cyclic AMP-responsive element-binding protein 1 isoform X1 [K05870]
* KAT2A (101109985): histone acetyltransferase KAT2A isoform X1 [K06062; EC 2.3.1.48]
* KAT2B (101115756): histone acetyltransferase KAT2B isoform X1 [K06062; EC 2.3.1.48]
* PPP3R2 (101120802): calcineurin subunit B type 2 [K06268]
* PPP3R1 (114108765): calcineurin subunit B type 1 [K06268]
* TLN2 (101112735): talin-2 isoform X1 [K06271]
* TLN1 (101114674): talin-1 isoform X2 [K06271]
* CD3D (443397): T-cell surface glycoprotein CD3 delta chain precursor [K06450]
* CD3E (443437): T-cell surface glycoprotein CD3 epsilon chain precursor [K06451]
* 443398: T-cell surface glycoprotein CD3 gamma chain isoform X2 [K06452]
* CD4 (443509): T-cell surface glycoprotein CD4 precursor [K06454]
* ITGB2 (494433): integrin beta-2 precursor [K06464]
* ICAM1 (443045): intercellular adhesion molecule 1 precursor [K06490]
* RB1 (100144755): retinoblastoma-associated protein isoform X1 [K06618]
* E2F3 (101121809): transcription factor E2F3 isoform X1 [K06620]
* 114113021: cyclin-dependent kinase inhibitor 2A [K06621]
* CDKN2C (101109224): cyclin-dependent kinase inhibitor 2C [K06622]
* CDKN1A (100302083): cyclin-dependent kinase inhibitor 1 [K06625]
* CCNE1 (101107124): G1/S-specific cyclin-E1 isoform X2 [K06626]
* CCNE2 (101109811): G1/S-specific cyclin-E2 isoform X1 [K06626]
* CCNA2 (100144758): cyclin-A2 [K06627]
* CCNA1 (101105579): cyclin-A1 [K06627]
* PTTG1 (101116829): securin [K06635]
* BUB1B (101108313): mitotic checkpoint serine/threonine-protein kinase BUB1 beta isoform X2 [K06637; EC 2.7.11.1]
* ATR (101106566): serine/threonine-protein kinase ATR [K06640; EC 2.7.11.1]
* CHEK2 (101105532): serine/threonine-protein kinase Chk2 isoform X1 [K06641; EC 2.7.11.1]
* MAD1L1 (105605963): mitotic spindle assembly checkpoint protein MAD1 [K06679]
* NRP1 (101123225): neuropilin-1 isoform X1 [K06724]
* OVAR (100171394): MHC class I antigen precursor [K06751]
* 101104866: LOW QUALITY PROTEIN: BOLA class I histocompatibility antigen, alpha chain BL3-6 [K06751]
* 101105609: LOW QUALITY PROTEIN: BOLA class I histocompatibility antigen, alpha chain BL3-7 [K06751]
* 101107641: BOLA class I histocompatibility antigen, alpha chain BL3-7 isoform X1 [K06751]
* 101107908: BOLA class I histocompatibility antigen, alpha chain BL3-7-like isoform X4 [K06751]
* 101111694: LOW QUALITY PROTEIN: BOLA class I histocompatibility antigen, alpha chain BL3-7 [K06751]
* 101112480: H-2 class I histocompatibility antigen, Q10 alpha chain-like isoform X2 [K06751]
* 101119545: BOLA class I histocompatibility antigen, alpha chain BL3-7 [K06751]
* 106990117: BOLA class I histocompatibility antigen, alpha chain BL3-7-like isoform X4 [K06751]
* 114109630: BOLA class I histocompatibility antigen, alpha chain BL3-7 isoform X6 [K06751]
* 132658253: BOLA class I histocompatibility antigen, alpha chain BL3-7-like [K06751]
* DYA (100144749): MHC class II antigen DY alpha precursor [K06752]
* 101108696: SLA class II histocompatibility antigen, DQ haplotype D alpha chain-like [K06752]
* 101108961: DLA class II histocompatibility antigen, DR-1 beta chain-like isoform X2 [K06752]
* DQA (101108962): HLA class II histocompatibility antigen, DQ alpha 2 chain precursor [K06752]
* 101109219: HLA class II histocompatibility antigen, DO beta chain isoform X1 [K06752]
* 101109746: HLA class II histocompatibility antigen, DM beta chain isoform X2 [K06752]
* 101109747: mamu class II histocompatibility antigen, DR alpha chain-like precursor [K06752]
* 101110545: HLA class II histocompatibility antigen, DO alpha chain [K06752]
* 101114758: LOW QUALITY PROTEIN: DLA class II histocompatibility antigen, DR-1 beta chain [K06752]
* 101115073: rano class II histocompatibility antigen, A beta chain isoform X1 [K06752]
* 101116099: HLA class II histocompatibility antigen, DM alpha chain isoform X2 [K06752]
* 101118514: boLa class II histocompatibility antigen, DQB*0101 beta chain isoform X2 [K06752]
* OVAR-DRB1 (101119342): DLA class II histocompatibility antigen, DR-1 beta chain-like precursor [K06752]
* 101120392: boLa class II histocompatibility antigen, DQB*0101 beta chain isoform X2 [K06752]
* IKBKB (780484): inhibitor of nuclear factor kappa-B kinase subunit beta isoform X2 [K07209; EC 2.7.11.10]
* IKBKG (101107332): NF-kappa-B essential modulator isoform X3 [K07210]
* SLC2A1 (443461): solute carrier family 2, facilitated glucose transporter member 1 [K07299]
* KRAS (101114005): GTPase KRas isoform X1 [K07827]
* NRAS (101102438): GTPase NRas [K07828]
* RAN (100302079): GTP-binding nuclear protein Ran [K07936]
* 101115626: GTP-binding nuclear protein Ran-like [K07936]
* 105601843: LOW QUALITY PROTEIN: GTP-binding nuclear protein Ran [K07936]
* 105605158: LOW QUALITY PROTEIN: GTP-binding nuclear protein Ran-like [K07936]
* 105609617: GTP-binding nuclear protein Ran-like [K07936]
* ADCY1 (101117327): adenylate cyclase type 1 isoform X1 [K08041; EC 4.6.1.1]
* ADCY2 (101102089): adenylate cyclase type 2 [K08042; EC 4.6.1.1]
* ADCY3 (101108203): adenylate cyclase type 3 isoform X1 [K08043; EC 4.6.1.1]
* ADCY4 (101119139): adenylate cyclase type 4 isoform X1 [K08044; EC 4.6.1.1]
* ADCY5 (105602258): adenylate cyclase type 5 [K08045; EC 4.6.1.1]
* ADCY6 (101105735): adenylate cyclase type 6 isoform X2 [K08046; EC 4.6.1.1]
* ADCY7 (101112667): adenylate cyclase type 7 isoform X7 [K08047; EC 4.6.1.1]
* ADCY8 (101121944): adenylate cyclase type 8 isoform X1 [K08048; EC 4.6.1.1]
* ADCY9 (101122401): adenylate cyclase type 9 [K08049; EC 4.6.1.1]
* CANX (101122273): calnexin isoform X2 [K08054]
* B2M (114108604): beta-2-microglobulin isoform X2 [K08055]
* B2M (443295): beta-2-microglobulin precursor [K08055]
* CALR (101104396): calreticulin [K08057]
* 105609515: calreticulin-like [K08057]
* 114114906: LOW QUALITY PROTEIN: calreticulin [K08057]
* NFYB (101112718): nuclear transcription factor Y subunit beta isoform X3 [K08065]
* TRRAP (101103618): transformation/transcription domain-associated protein [K08874]
* CREB5 (101112976): cyclic AMP-responsive element-binding protein 5 isoform X2 [K09047]
* CREB3L4 (101107485): cyclic AMP-responsive element-binding protein 3-like protein 4 isoform X2 [K09048]
* CREB3L2 (101108743): cyclic AMP-responsive element-binding protein 3-like protein 2 [K09048]
* CREB3L3 (101113586): cyclic AMP-responsive element-binding protein 3-like protein 3 isoform X1 [K09048]
* CREB3L1 (101113882): cyclic AMP-responsive element-binding protein 3-like protein 1 [K09048]
* CREB3 (101114243): cyclic AMP-responsive element-binding protein 3 [K09048]
* ATF6B (101113631): cyclic AMP-dependent transcription factor ATF-6 beta isoform X2 [K09049]
* TCF3 (101116477): transcription factor E2-alpha isoform X1 [K09063]
* EGR1 (443547): early growth response protein 1 [K09203]
* RELB (101113005): transcription factor RelB isoform X1 [K09253]
* MSX2 (101107819): homeobox protein MSX [K09341]
* MSX1 (101114019): homeobox protein MSX [K09341]
* VENTX (121817651): homeobox protein MSX [K09341]
* E2F2 (105606975): transcription factor E2F2 [K09389]
* SPI1 (101119756): transcription factor PU.1 [K09438]
* CCND2 (100147799): G1/S-specific cyclin-D2 [K10151]
* CCND3 (100147798): G1/S-specific cyclin-D3 [K10152]
* 101114438: T-cell receptor beta chain V region [K10785]
* TERT (100126866): telomerase reverse transcriptase isoform X1 [K11126; EC 2.7.7.49]
* JAK1 (101110716): tyrosine-protein kinase JAK1 [K11217; EC 2.7.10.2]
* JAK3 (101112816): tyrosine-protein kinase JAK3 isoform X2 [K11218; EC 2.7.10.2]
* STAT5A (443419): signal transducer and activator of transcription 5A [K11223]
* STAT5B (101122961): signal transducer and activator of transcription 5B isoform X1 [K11224]
* KAT5 (101109495): histone acetyltransferase KAT5 isoform X1 [K11304; EC 2.3.1.48]
* DLG1 (101103028): disks large homolog 1 isoform X1 [K12076]
* ANAPC13 (101115335): anaphase-promoting complex subunit 13 [K12456]
* EGR2 (101122407): early growth response protein 2 [K12496]
* TGFB1 (443417): transforming growth factor beta-1 proprotein precursor [K13375]
* TGFB2 (554322): transforming growth factor beta-2 proprotein isoform X2 [K13376]
* TGFB3 (554323): transforming growth factor beta-3 proprotein [K13377]
* XPO1 (101118599): exportin-1 isoform X1 [K14290]
* VDAC2 (101103533): voltage-dependent anion-selective channel protein 2 [K15040]
* 101102042: voltage-dependent anion-selective channel protein 3-like [K15041]
* VDAC3 (101118850): voltage-dependent anion-selective channel protein 3 [K15041]
* RANBP3 (101107519): Ran-binding protein 3 [K15304]
* VAC14 (101114132): vacuole morphology and inheritance protein 14 [K15305]
* RANBP1 (101122630): Ran-binding protein 1 [K15306]
* GPS2 (101119059): G protein pathway suppressor 2 [K15307]
* ZFP36 (443283): mRNA decay activator protein ZFP36 [K15308]
* CRTC1 (101108130): CREB-regulated transcription coactivator 1 [K15309]
* CRTC2 (101102117): CREB-regulated transcription coactivator 2 isoform X1 [K16333]
* CRTC3 (101104349): CREB-regulated transcription coactivator 3 [K16334]
* NFATC2 (101119239): nuclear factor of activated T-cells, cytoplasmic 2 isoform X1 [K17332]
* NFATC3 (101117607): nuclear factor of activated T-cells, cytoplasmic 3 isoform X3 [K17333]
* NFATC4 (101118617): nuclear factor of activated T-cells, cytoplasmic 4 isoform X1 [K17334]
* E2F1 (101117526): transcription factor E2F1 [K17454]
* CCNB2 (101115712): G2/mitotic-specific cyclin-B2 [K21770]
* ETS2 (443026): protein C-ets-2 isoform X1 [K21932]
* SMAD3 (443169): mothers against decapentaplegic homolog 3 isoform X1 [K23605]
* ANAPC15 (101120520): anaphase-promoting complex subunit 15 isoform X1 [K25228]
* ANAPC16 (101113822): anaphase-promoting complex subunit 16 [K25229]
